Organism: Pseudochryseolinea flava. Proteins placed by automatic annotation (unreviewed entries).

Sub-pathway: sulfite from sulfate
Step 2 of 3: adenylyl-sulfate kinase (EC 2.7.1.25). Genes: cysC (DQQ10_10425, A0A364Y329)
  adenosine 5'-phosphosulfate + ATP = 3'-phosphoadenylyl sulfate + ADP + H(+) [RHEA:24152]

Pathway: hydrogen sulfide biosynthesis (sulfur metabolism) in Pseudochryseolinea flava.
